Organism: Zea mays
Source: MaizeCyc Gramene table (computationally predicted pathway/genome database)

Reaction steps:
1. thiosulfate + hydrogen cyanide => 2 H+ + sulfite + thiocyanate (EC 2.8.1.1; location: periplasm (sensu Gram-negative Bacteria), cytosol)
   enzyme: Thiosulfate sulfurtransferase, encoded by GBWI-48870, GBWI-72786, GBWI-49802, GBWI-49341, GBWI-65652, GBWI-85053, GBWI-65878

Genes (7): GBWI-48870, GBWI-72786, GBWI-49802, GBWI-49341, GBWI-65652, GBWI-85053, GBWI-65878

Pathway name: thiosulfate disproportionation III (rhodanese)

Identifier: PWY-5350
Pathway class: Thiosulfate Disproportionation
Evidence in the reference record: experimental

Summary (from the reference record of this pathway):
Cyanide may be produced in plants during a number of biochemical processes including cyanogenic glucoside degradation and ethylene biosynthesis from methionine (rev in ). Cyanide is quite toxic and plants need mechanisms to protect themselves from this compound. β-cyanoalanine synthases appear to play a primary role in cyanide detoxification in plants (shown in the cyanide degradation pathway), however, other mechansims, such as the thiosulfanate disproportionation depicted in this pathway, may also be part of the cyanide detoxification process. Although the majority of cyanide may be actively metabolised by plants, cyanide may also contribute to the regulation of several plant processes such as ethylene biosynthesis, nitrate assimiliation, and seed germination. Arabidopsis plants have been shown to have thiosulfate sulfurtransferase activity that increases during the 5th and 6th week of the plant growth period [PMID 17408957]. Several sulfurtransferase enzymes have been shown to accept thiosulfate as a substrate in vitro, including ST1 (3-mercaptopyruvate sulfurtransferase), ST2 (3-mercaptopyruvate sulfurtransferase), and ST16 (sulfurtransferase), however, based on their low activity with this substrate, these are not good candidates for participating in this pathway in vivo [PMID 12482606, 10951223]. However, STR18 shows a high degree of activity in vitro [PMID 12482606] and its expression levels are only detectable in 5 and 6 week-old plants, closely matching the rise in thiosulfate sulfurtransferase activity observed in mature plants [PMID 17408957].
